Pathway: Valine, leucine and isoleucine biosynthesis - Streptococcus agalactiae NEM316 (serotype III)
KEGG pathway san00290
Organism: Streptococcus agalactiae NEM316 (serotype III) (Prokaryotes > Bacteria > Bacilli > Streptococcus)
Genes are placed on KEGG's reference pathway by orthology. The organism may not use every step.
Class: Metabolism > Amino acid metabolism

Reactions
- Pyruvate => (S)-2-Acetolactate. (S)-2-Acetolactate + CO2 <=> 2 Pyruvate (R00226, EC 2.2.1.6). Catalysed by acetolactate synthase I/II/III large subunit: gbs1265.
- 3-Methyl-2-oxobutanoic acid => L-Valine. L-Valine + 2-Oxoglutarate <=> 3-Methyl-2-oxobutanoic acid + L-Glutamate (R01214, EC 2.6.1.42). Catalysed by branched-chain amino acid aminotransferase: gbs1227.
- 2-Oxobutanoate => (S)-2-Aceto-2-hydroxybutanoate. Pyruvate + 2-Oxobutanoate <=> (S)-2-Aceto-2-hydroxybutanoate + CO2 (R08648, EC 2.2.1.6). Catalysed by acetolactate synthase I/II/III large subunit: gbs1265.
- (S)-3-Methyl-2-oxopentanoic acid => L-Isoleucine. L-Isoleucine + 2-Oxoglutarate <=> (S)-3-Methyl-2-oxopentanoic acid + L-Glutamate (R02199, EC 2.6.1.42). Catalysed by branched-chain amino acid aminotransferase: gbs1227.
- 3-Methyl-2-oxobutanoic acid <=> L-Valine. L-Valine + Pyruvate <=> 3-Methyl-2-oxobutanoic acid + L-Alanine (R01215, EC 2.6.1.66). Catalysed by alanine-synthesizing transaminase: gbs1720.
- L-Leucine <=> 4-Methyl-2-oxopentanoate. L-Leucine + 2-Oxoglutarate <=> 4-Methyl-2-oxopentanoate + L-Glutamate (R01090, EC 2.6.1.42). Catalysed by branched-chain amino acid aminotransferase: gbs1227.

Compounds on the reference map, across all species
Pyruvate; Acetyl-CoA; 2-Oxobutanoate; L-Leucine; 3-Methyl-2-oxobutanoic acid; L-Valine; L-Threonine; 4-Methyl-2-oxopentanoate; L-Isoleucine; (S)-3-Methyl-2-oxopentanoic acid; 2-Methylmaleate; alpha-Isopropylmalate; (R)-2-Methylmalate; 2-Isopropylmaleate; 3-Hydroxy-3-methyl-2-oxobutanoic acid; (2S)-2-Isopropyl-3-oxosuccinate; (R)-2,3-Dihydroxy-3-methylbutanoate; (2R,3S)-3-Isopropylmalate; (S)-2-Aceto-2-hydroxybutanoate; (R)-2,3-Dihydroxy-3-methylpentanoate; (S)-2-Acetolactate; D-erythro-3-Methylmalate; (R)-3-Hydroxy-3-methyl-2-oxopentanoate

Related pathways
- Glycine, serine and threonine metabolism; Valine, leucine and isoleucine degradation; Pyruvate metabolism
